A KEGG organism pathway
Organism: Robiginitalea rubriflava IMCC43444
Projected from a reference pathway through KEGG orthologs, so not all of it need apply to this organism.
Only part of this genome's gene assignments is listed here.

[Reactions]
* UDP-alpha-D-galactose <=> UDP-glucose. UDP-glucose <=> UDP-alpha-D-galactose (R00291, EC 5.1.3.2). Catalysed by UDP-glucose 4-epimerase: galE (ACT6NU_04065).

This pathway is Galactose metabolism - Robiginitalea rubriflava IMCC43444.
KEGG pathway rrv00052
Class: Metabolism > Carbohydrate metabolism
